Virion - Hepatitis viruses - Lachancea thermotolerans
KEGG pathway lth03272
Organism: Lachancea thermotolerans (Eukaryotes > Fungi > Ascomycetes > Saccharomycetes)
Derived from the reference map by orthology, which does not show that the pathway is active here.
Class: Genetic Information Processing > Information processing in viruses

## Genes
* KLTH0D12408g: KLTH0D12408p [K12200]
* KLTH0F02486g: KLTH0F02486p [K19476]
* KLTH0E15510g: KLTH0E15510p [K12197]
* KLTH0D04268g: ESCRT-III subunit protein SNF7 [K12194]
* KLTH0H10362g: KLTH0H10362p [K15053]
* KLTH0A00968g: AAA family ATPase VPS4 [K12196]
* KLTH0H12056g: ubiquitin-binding ESCRT-I subunit protein STP22 [K12183]
